Transport in Legionella rubrilucens WA 270A C2
Subsystem of EMBL GEMs Legionella rubrilucens WA 270A C2, a genome-scale metabolic model of Legionella rubrilucens WA 270A C2. It holds 42 reactions and 30 genes.
The model file names no subsystems; reactions are grouped by the subsystem or pathway that their identifiers have in BiGG, VMH, KEGG or MetaCyc, so a group may be only a fragment of its pathway.

1. 2 Phosphoglycolate transport inout via proton symport (2PGLYCt6)
   H+ [extracellular space] + 2-Phosphoglycolate [extracellular space] ⇌ 2-Phosphoglycolate [cytosol] + H+ [cytosol]

2. L-arabinose transport via proton symport (ARBt2r)
   L-Arabinose [extracellular space] + H+ [extracellular space] ⇌ L-Arabinose [cytosol] + H+ [cytosol]
   Genes: WP_058531442.1

3. Calcium efflux  via ABC system (CA2abc1), EC 3.6.3, 3.6.3.8
   ATP [cytosol] + Calcium [cytosol] + H2O [cytosol] → ADP [cytosol] + H+ [cytosol] + Phosphate [cytosol] + Calcium [extracellular space]
   Genes: WP_014842603.1

4. Cadmium transport out via ABC system (CD2abc1), EC 3.6.3.46
   ATP [cytosol] + Cadmium [cytosol] + H2O [cytosol] → ADP [cytosol] + H+ [cytosol] + Phosphate [cytosol] + Cadmium [extracellular space]
   Genes: WP_058532316.1

5. Cadminum transport out via antiport (CD2t4)
   Cadmium [cytosol] + H+ [extracellular space] + Potassium [extracellular space] → H+ [cytosol] + Potassium [cytosol] + Cadmium [extracellular space]
   Genes: WP_058530512.1

6. COAt
   Coenzyme A [extracellular space] ⇌ Coenzyme A [cytosol]

7. Cobalt (Co+2) transport via diffusion (extracellular to cytoplasm) (COBALTt5)
   Co2+ [cytosol] ⇌ Co2+ [extracellular space]
   Genes: WP_058532726.1

8. Copper export via ATPase (Cut1), EC 3.6.3.4
   ATP [cytosol] + Cu2+ [cytosol] + H2O [cytosol] → ADP [cytosol] + H+ [cytosol] + Phosphate [cytosol] + Cu2+ [extracellular space]
   Genes: WP_058532315.1 or WP_058532316.1

9. D-serine transport via proton symport (DSERt2)
   H+ [extracellular space] + D-Serine [extracellular space] ⇌ H+ [cytosol] + D-Serine [cytosol]

10. Iron (II) transport via ABC system (FE2abc)
   ATP [cytosol] + H2O [cytosol] + Fe2+ [extracellular space] → ADP [cytosol] + Fe2+ [cytosol] + H+ [cytosol] + Phosphate [cytosol]
   Genes: WP_058531767.1

11. D-fructose transport via PEP:Pyr PTS (FRUpts)
   Phosphoenolpyruvate [cytosol] + D-Fructose [extracellular space] → D-Fructose 1-phosphate [cytosol] + Pyruvate [cytosol]
   Genes: WP_058530956.1

12. D galactose transport in via proton symport (GALt2)
   D-Galactose [extracellular space] + H+ [extracellular space] → D-Galactose [cytosol] + H+ [cytosol]
   Genes: WP_058531442.1

13. D-galacturonate transport via proton symport, reversible (GALURt2r)
   D-Galacturonate [extracellular space] + H+ [extracellular space] ⇌ D-Galacturonate [cytosol] + H+ [cytosol]
   Genes: WP_058531789.1

14. D-glucuronate transport via proton symport, reversible (GLCURt2r)
   D-Glucuronate [extracellular space] + H+ [extracellular space] ⇌ D-Glucuronate [cytosol] + H+ [cytosol]
   Genes: WP_058531789.1

15. L glutamate transport via proton symport  reversible (GLUt2r)
   L-Glutamate [extracellular space] + H+ [extracellular space] ⇌ L-Glutamate [cytosol] + H+ [cytosol]
   Genes: WP_058530830.1

16. Na+/glutamate symport (GLUt4)
   L-Glutamate [extracellular space] + Sodium [extracellular space] → L-Glutamate [cytosol] + Sodium [cytosol]
   Genes: WP_058530830.1

17. Sn-Glycerol 3-phosphate transport via ABC system (GLYC3Pabc), EC 3.6.3.20
   ATP [cytosol] + H2O [cytosol] + Glycerol 3-phosphate [extracellular space] → ADP [cytosol] + Glycerol 3-phosphate [cytosol] + H+ [cytosol] + Phosphate [cytosol]
   Genes: WP_058530376.1 and WP_058530377.1 and WP_058530399.1 and WP_058530776.1

18. Hexadecanoate transport via proton symport (HDCAt2)
   H+ [extracellular space] + Hexadecanoate (n-C16:0) [extracellular space] → H+ [cytosol] + Hexadecanoate (n-C16:0) [cytosol]
   Genes: WP_058531189.1

19. Hexadecanoate transport via proton symport (HDCAt2pp)
   H+ [periplasm] + Hexadecanoate (n-C16:0) [periplasm] → H+ [cytosol] + Hexadecanoate (n-C16:0) [cytosol]
   Genes: WP_058531189.1

20. L histidine reversible transport via proton symport (HISt2r)
   H+ [extracellular space] + L-Histidine [extracellular space] ⇌ H+ [cytosol] + L-Histidine [cytosol]
   Genes: WP_058531322.1

21. L isoleucine reversible transport via proton symport (ILEt2r)
   H+ [extracellular space] + L-Isoleucine [extracellular space] ⇌ H+ [cytosol] + L-Isoleucine [cytosol]
   Genes: WP_058532564.1

22. Potassium transport via uniport (facilitated diffusion) (Kt1)
   Potassium [extracellular space] → Potassium [cytosol]
   Genes: WP_058530850.1

23. L leucine reversible transport via proton symport (LEUt2r)
   H+ [extracellular space] + L-Leucine [extracellular space] ⇌ H+ [cytosol] + L-Leucine [cytosol]
   Genes: WP_058532564.1

24. L-methionine transport via ABC system (METabc)
   ATP [cytosol] + H2O [cytosol] + L-Methionine [extracellular space] → ADP [cytosol] + H+ [cytosol] + L-Methionine [cytosol] + Phosphate [cytosol]
   Genes: WP_058531100.1 and WP_058531101.1 and WP_065235714.1

25. Magnesium transport in/out via permease (no H+) (MGt5)
   Magnesium [extracellular space] → Magnesium [cytosol]
   Genes: WP_058532726.1

26. Sodium proton antiporter (H:NA is 2) (NAt3_2)
   Sodium [cytosol] + 2 H+ [extracellular space] → 2 H+ [cytosol] + Sodium [extracellular space]
   Genes: WP_058530452.1

27. Nickel transport via ABC system (NIabc), EC 3.6.3.24
   ATP [cytosol] + H2O [cytosol] + Nickel [extracellular space] → ADP [cytosol] + H+ [cytosol] + Nickel [cytosol] + Phosphate [cytosol]

28. Octadecanoate transport via proton symport (OCDCAt2)
   H+ [extracellular space] + Octadecanoate (n-C18:0) [extracellular space] → H+ [cytosol] + Octadecanoate (n-C18:0) [cytosol]
   Genes: WP_058531189.1

29. Octadecanoate transport via proton symport (OCDCAt2pp)
   H+ [periplasm] + Octadecanoate (n-C18:0) [periplasm] → H+ [cytosol] + Octadecanoate (n-C18:0) [cytosol]
   Genes: WP_058531091.1

30. Octadecenoate transport via proton symport (OCDCEAt2pp)
   H+ [periplasm] + Octadecenoate (n-C18:1) [periplasm] → H+ [cytosol] + Octadecenoate (n-C18:1) [cytosol]
   Genes: WP_058531091.1

31. Putrescine transport via ABC system (PTRCabc), EC 3.6.3.31
   ATP [cytosol] + H2O [cytosol] + Putrescine [extracellular space] → ADP [cytosol] + H+ [cytosol] + Phosphate [cytosol] + Putrescine [cytosol]
   Genes: WP_058532207.1 and WP_058532208.1 and WP_058532209.1 and WP_058532210.1

32. Agmatine/putrescine antiporter (periplasm) (AGMPTRCtpp)
   Putrescine [cytosol] + Agmatine [periplasm] ⇌ Agmatine [cytosol] + Putrescine [periplasm]

33. L serine reversible transport via proton symport (SERt2r)
   H+ [extracellular space] + L-Serine [extracellular space] ⇌ H+ [cytosol] + L-Serine [cytosol]
   Genes: WP_058532740.1

34. Sulfate transport in via proton symport (SO4t2)
   H+ [extracellular space] + Sulfate [extracellular space] → H+ [cytosol] + Sulfate [cytosol]
   Genes: WP_058530539.1

35. Spermidine transport via ABC system (SPMDabc), EC 3.6.3.31
   ATP [cytosol] + H2O [cytosol] + Spermidine [extracellular space] → ADP [cytosol] + H+ [cytosol] + Phosphate [cytosol] + Spermidine [cytosol]
   Genes: WP_058532207.1 and WP_058532208.1 and WP_058532209.1 and WP_058532210.1

36. Sulfur diffusion (St)
   Sulfur [extracellular space] ⇌ Sulfur [cytosol]
   Genes: none (spontaneous)

37. Thymine transport inout via proton symport (THMt6)
   H+ [extracellular space] + Thymine [extracellular space] ⇌ H+ [cytosol] + Thymine [cytosol]

38. Trehalose  transport via ABC system (TREabc)
   ATP [cytosol] + H2O [cytosol] + Trehalose [extracellular space] → ADP [cytosol] + H+ [cytosol] + Phosphate [cytosol] + Trehalose [cytosol]

39. Tetradecanoate transport via proton symport (TTDCAt2)
   H+ [extracellular space] + Tetradecanoate (n-C14:0) [extracellular space] → H+ [cytosol] + Tetradecanoate (n-C14:0) [cytosol]
   Genes: WP_058531189.1

40. L tyrosine reversible transport via proton symport (TYRt2r)
   H+ [extracellular space] + L-Tyrosine [extracellular space] ⇌ H+ [cytosol] + L-Tyrosine [cytosol]
   Genes: WP_058530551.1

41. L valine reversible transport via proton symport (VALt2r)
   H+ [extracellular space] + L-Valine [extracellular space] ⇌ H+ [cytosol] + L-Valine [cytosol]
   Genes: WP_058532564.1

42. Zinc transport out via antiport (ZN2t4)
   Zinc [cytosol] + H+ [extracellular space] + Potassium [extracellular space] → H+ [cytosol] + Potassium [cytosol] + Zinc [extracellular space]
   Genes: WP_058530512.1